Clusters of the STRING functional association network
Organism: Oryza barthii
Each line gives the genes, then the name.

A0A0D3ELA4, A0A0D3EWK2, A0A0D3EYI8, A0A0D3EYK6, A0A0D3F077, A0A0D3F1X6, A0A0D3F523, A0A0D3F9W2, A0A0D3FCW7, A0A0D3FFZ5, A0A0D3FG58, A0A0D3FJH2, A0A0D3FL36, A0A0D3FNA8, A0A0D3FND6, A0A0D3FP73, A0A0D3FPD6, A0A0D3FPF8, A0A0D3FPU5, A0A0D3FRE8, A0A0D3FRX1, A0A0D3FV16, A0A0D3FVM1, A0A0D3FX40, A0A0D3G1C1, A0A0D3G1E1, A0A0D3G347, A0A0D3G6Y3, A0A0D3G7S0, A0A0D3G881, A0A0D3GA67, A0A0D3GD33, A0A0D3GHE8, A0A0D3GTE7, A0A0D3GW60, A0A0D3GYK3, A0A0D3GYZ6, A0A0D3H1V3, A0A0D3H3W3, A0A0D3H4G3, A0A0D3H9A2, A0A0D3HBP7, A0A0D3HFJ7, A0A0D3HHD8, A0A0D3HIZ5, A0A0D3HM01, A0A0D3HNB4, A0A0D3HP07, A0A0D3HS04, A0A0D3HUQ3, A0A0D3HUW5 -> Mixed, incl. SWIB/MDM2 domain, and Glycoside hydrolase family 17, plant
A0A0D3ELA4, A0A0D3EYI8, A0A0D3EYK6, A0A0D3F077, A0A0D3F1X6, A0A0D3F523, A0A0D3F9W2, A0A0D3FCW7, A0A0D3FFZ5, A0A0D3FG58, A0A0D3FJH2, A0A0D3FL36, A0A0D3FNA8, A0A0D3FND6, A0A0D3FP73, A0A0D3FPD6, A0A0D3FPF8, A0A0D3FPU5, A0A0D3FRE8, A0A0D3FRX1, A0A0D3FV16, A0A0D3FX40, A0A0D3G1C1, A0A0D3G1E1, A0A0D3G347, A0A0D3G6Y3, A0A0D3G7S0, A0A0D3G881, A0A0D3GA67, A0A0D3GD33, A0A0D3GTE7, A0A0D3GW60, A0A0D3GYK3, A0A0D3GYZ6, A0A0D3H1V3, A0A0D3H3W3, A0A0D3H4G3, A0A0D3H9A2, A0A0D3HBP7, A0A0D3HFJ7, A0A0D3HHD8, A0A0D3HIZ5, A0A0D3HM01, A0A0D3HNB4, A0A0D3HS04, A0A0D3HUW5 -> Mixed, incl. SWIB/MDM2 domain, and SMARCC, C-terminal
A0A0D3ELA4, A0A0D3EYK6, A0A0D3F077, A0A0D3F1X6, A0A0D3F523, A0A0D3F9W2, A0A0D3FCW7, A0A0D3FFZ5, A0A0D3FG58, A0A0D3FJH2, A0A0D3FL36, A0A0D3FNA8, A0A0D3FND6, A0A0D3FP73, A0A0D3FPD6, A0A0D3FPF8, A0A0D3FPU5, A0A0D3FRE8, A0A0D3FRX1, A0A0D3FV16, A0A0D3FX40, A0A0D3G1C1, A0A0D3G1E1, A0A0D3G347, A0A0D3G6Y3, A0A0D3G7S0, A0A0D3GA67, A0A0D3GD33, A0A0D3GTE7, A0A0D3GW60, A0A0D3GYK3, A0A0D3H1V3, A0A0D3H3W3, A0A0D3H4G3, A0A0D3H9A2, A0A0D3HFJ7, A0A0D3HHD8, A0A0D3HIZ5, A0A0D3HM01, A0A0D3HS04, A0A0D3HUW5 -> Mixed, incl. SWIB/MDM2 domain, and SMARCC, C-terminal
A0A0D3EYK6, A0A0D3F077, A0A0D3F1X6, A0A0D3F523, A0A0D3F9W2, A0A0D3FCW7, A0A0D3FFZ5, A0A0D3FG58, A0A0D3FJH2, A0A0D3FNA8, A0A0D3FND6, A0A0D3FP73, A0A0D3FPD6, A0A0D3FPF8, A0A0D3FPU5, A0A0D3FRX1, A0A0D3FV16, A0A0D3FX40, A0A0D3G1C1, A0A0D3G1E1, A0A0D3G347, A0A0D3G6Y3, A0A0D3G7S0, A0A0D3GA67, A0A0D3GD33, A0A0D3GTE7, A0A0D3GW60, A0A0D3GYK3, A0A0D3H4G3, A0A0D3H9A2, A0A0D3HFJ7, A0A0D3HHD8, A0A0D3HIZ5, A0A0D3HM01, A0A0D3HS04, A0A0D3HUW5 -> Mixed, incl. SWIB/MDM2 domain, and SMARCC, C-terminal
A0A0D3F077, A0A0D3F1X6, A0A0D3F523, A0A0D3F9W2, A0A0D3FCW7, A0A0D3FFZ5, A0A0D3FG58, A0A0D3FJH2, A0A0D3FNA8, A0A0D3FND6, A0A0D3FP73, A0A0D3FPD6, A0A0D3FPF8, A0A0D3FPU5, A0A0D3FRX1, A0A0D3FV16, A0A0D3FX40, A0A0D3G1E1, A0A0D3G347, A0A0D3G6Y3, A0A0D3G7S0, A0A0D3GA67, A0A0D3GD33, A0A0D3GTE7, A0A0D3GW60, A0A0D3H4G3, A0A0D3H9A2, A0A0D3HFJ7, A0A0D3HIZ5, A0A0D3HM01, A0A0D3HS04 -> Mixed, incl. SWIB/MDM2 domain, and SMARCC, C-terminal
A0A0D3F1X6, A0A0D3F523, A0A0D3F9W2, A0A0D3FCW7, A0A0D3FFZ5, A0A0D3FG58, A0A0D3FJH2, A0A0D3FNA8, A0A0D3FND6, A0A0D3FP73, A0A0D3FPD6, A0A0D3FPU5, A0A0D3FRX1, A0A0D3FV16, A0A0D3FX40, A0A0D3G1E1, A0A0D3G347, A0A0D3G7S0, A0A0D3GD33, A0A0D3GTE7, A0A0D3GW60, A0A0D3H9A2, A0A0D3HFJ7, A0A0D3HIZ5, A0A0D3HM01, A0A0D3HS04 -> Mixed, incl. SMARCC, C-terminal, and SWIB/MDM2 domain
A0A0D3F1X6, A0A0D3F523, A0A0D3F9W2, A0A0D3FCW7, A0A0D3FFZ5, A0A0D3FJH2, A0A0D3FND6, A0A0D3FP73, A0A0D3FPU5, A0A0D3FRX1, A0A0D3FV16, A0A0D3FX40, A0A0D3G1E1, A0A0D3G347, A0A0D3G7S0, A0A0D3GTE7, A0A0D3GW60, A0A0D3H9A2, A0A0D3HFJ7, A0A0D3HIZ5, A0A0D3HS04 -> Mixed, incl. SMARCC, C-terminal, and SWIB/MDM2 domain
A0A0D3F1X6, A0A0D3F523, A0A0D3F9W2, A0A0D3FND6, A0A0D3FP73, A0A0D3FPU5, A0A0D3FRX1, A0A0D3FV16, A0A0D3G1E1, A0A0D3G347, A0A0D3G7S0, A0A0D3GTE7, A0A0D3GW60, A0A0D3HFJ7, A0A0D3HIZ5, A0A0D3HS04 -> Mixed, incl. SMARCC, C-terminal, and SWIB/MDM2 domain
A0A0D3F1X6, A0A0D3F523, A0A0D3F9W2, A0A0D3FP73, A0A0D3FPU5, A0A0D3FV16, A0A0D3GTE7, A0A0D3GW60, A0A0D3HIZ5, A0A0D3HS04 -> SWI/SNF complex, and HMGB9-like, ARID/BRIGHT DNA binding domain
A0A0D3F1X6, A0A0D3F523, A0A0D3F9W2, A0A0D3GW60, A0A0D3HIZ5 -> SMARCC, C-terminal, and HMGB9-like, ARID/BRIGHT DNA binding domain
A0A0D3EMF8, A0A0D3FSC8, A0A0D3FUX1, A0A0D3GFJ7, A0A0D3GG45, A0A0D3HVU7 -> Mixed, incl. Receptor-like protein kinase ANXUR1-like, and Early endosome membrane
A0A0D3ENT5, A0A0D3F298, A0A0D3FQ15, A0A0D3HED2, A0A0D3HI92 -> Mixed, incl. SLIDE domain, and Maintenance of rDNA
A0A0D3EYJ1, A0A0D3FAY6, A0A0D3FDE2, A0A0D3FI37, A0A0D3G0B6, A0A0D3GE25, A0A0D3GHM6, A0A0D3GRI9, A0A0D3GYR7, A0A0D3H4K9, A0A0D3H9R7, A0A0D3HKS0 -> Mixed, incl. Regulation of TP53 Activity through Acetylation, and Extended PHD (ePHD) domain
A0A0D3FDE2, A0A0D3FI37, A0A0D3GHM6, A0A0D3GYR7, A0A0D3H9R7, A0A0D3HKS0 -> Regulation of TP53 Activity through Acetylation, and Berberine/berberine-like
A0A0D3EWX9, A0A0D3EXU0, A0A0D3F599, A0A0D3F7M6, A0A0D3FE91, A0A0D3FN96, A0A0D3FP48, A0A0D3FQ99, A0A0D3FTJ4, A0A0D3FUI1, A0A0D3G4I5, A0A0D3GN79, A0A0D3GNA3, A0A0D3GQY1, A0A0D3GZ63, A0A0D3H368, A0A0D3HJX2, A0A0D3HKY4, A0A0D3HP28, A0A0D3HW98 -> Mixed, incl. Glycosyl transferase family 41, and Microspherule protein 1
A0A0D3EWX9, A0A0D3EXU0, A0A0D3F599, A0A0D3FN96, A0A0D3FQ99, A0A0D3FTJ4, A0A0D3G4I5, A0A0D3GN79, A0A0D3GQY1, A0A0D3H368, A0A0D3HJX2, A0A0D3HKY4 -> Mixed, incl. Glycosyl transferase family 41, and Microspherule protein 1
A0A0D3EXU0, A0A0D3F599, A0A0D3FN96, A0A0D3FQ99, A0A0D3G4I5 -> UDP-N-acetylglucosamine--peptide N-acetylglucosaminyltransferase 110kDa subunit, and Microspherule protein 1
A0A0D3FE91, A0A0D3FP48, A0A0D3FUI1, A0A0D3GNA3, A0A0D3GZ63, A0A0D3HP28 -> Mixed, incl. Kinesin-like protein KIF15/KIN-12, and Glycine-rich domain-containing protein-like
A0A0D3ESR6, A0A0D3EUJ9, A0A0D3EZ63, A0A0D3EZT9, A0A0D3F038, A0A0D3F0T9, A0A0D3F9W0, A0A0D3FCM6, A0A0D3FEI4, A0A0D3FEZ6, A0A0D3FGA9, A0A0D3FLS5, A0A0D3FNT0, A0A0D3FRB6, A0A0D3FTC7, A0A0D3FUF7, A0A0D3FUG0, A0A0D3FXT2, A0A0D3G1N6, A0A0D3G1S8, A0A0D3G2C9, A0A0D3G2D9, A0A0D3G2X6, A0A0D3G350, A0A0D3G3G7, A0A0D3G486, A0A0D3G5K0, A0A0D3G794, A0A0D3G7E2, A0A0D3G9M2, A0A0D3GAF4, A0A0D3GDC3, A0A0D3GFH7, A0A0D3GMT2, A0A0D3GNU6, A0A0D3GQP2, A0A0D3GRD1, A0A0D3GTI4, A0A0D3GTR4, A0A0D3GUG1, A0A0D3GZ69, A0A0D3GZ98, A0A0D3H3K2, A0A0D3H6Z7, A0A0D3H9F1, A0A0D3HBV2, A0A0D3HDC3, A0A0D3HGI3, A0A0D3HHX5, A0A0D3HJ63, A0A0D3HLR5, A0A0D3HVP1 -> RNA Polymerase II Promoter Escape
A0A0D3ESR6, A0A0D3EUJ9, A0A0D3EZ63, A0A0D3F038, A0A0D3FEI4, A0A0D3FEZ6, A0A0D3FGA9, A0A0D3FNT0, A0A0D3FXT2, A0A0D3G1N6, A0A0D3G1S8, A0A0D3G2C9, A0A0D3G2D9, A0A0D3G350, A0A0D3G486, A0A0D3G5K0, A0A0D3G794, A0A0D3G9M2, A0A0D3GDC3, A0A0D3GRD1, A0A0D3GZ69, A0A0D3GZ98, A0A0D3H6Z7, A0A0D3HBV2, A0A0D3HDC3, A0A0D3HGI3, A0A0D3HHX5, A0A0D3HLR5 -> Transcription factor TFIIH holo complex, and Transcription factor TFIIF complex
A0A0D3ESR6, A0A0D3EUJ9, A0A0D3EZ63, A0A0D3F038, A0A0D3FEI4, A0A0D3FGA9, A0A0D3FNT0, A0A0D3FXT2, A0A0D3G1N6, A0A0D3G1S8, A0A0D3G2C9, A0A0D3G350, A0A0D3G5K0, A0A0D3G794, A0A0D3G9M2, A0A0D3GZ69, A0A0D3GZ98, A0A0D3H6Z7, A0A0D3HBV2, A0A0D3HDC3, A0A0D3HHX5 -> Mixed, incl. Transcription factor TFIIH holo complex, and Transcription factor TFIIF complex
A0A0D3F038, A0A0D3FNT0, A0A0D3FXT2, A0A0D3G1S8, A0A0D3G350, A0A0D3G794, A0A0D3GZ69, A0A0D3H6Z7, A0A0D3HDC3, A0A0D3HHX5 -> Transcription factor TFIIH holo complex, and Transcription factor TFIIE complex
A0A0D3F038, A0A0D3FXT2, A0A0D3G1S8, A0A0D3G350, A0A0D3GZ69 -> Transcription factor TFIIH core complex
A0A0D3F018, A0A0D3F5P9, A0A0D3FKR5, A0A0D3G1W7, A0A0D3GBE2, A0A0D3HGB8, A0A0D3HGH7, A0A0D3HGH8, A0A0D3HKD3, A0A0D3HVH2, A0A0D3HVY1 -> Mixed, incl. Major pollen allergen Lol pI, and LOTUS-like domain
A0A0D3EZ63, A0A0D3FEI4, A0A0D3G2C9, A0A0D3G5K0, A0A0D3G9M2, A0A0D3GZ98, A0A0D3HBV2 -> Transcription factor TFIIA complex, and Transcription factor TFIIF complex
A0A0D3FKR5, A0A0D3G1W7, A0A0D3GBE2, A0A0D3HGH8, A0A0D3HVY1 -> Mixed, incl. LOTUS-like domain, and QWRF family
A0A0D3EZT9, A0A0D3F0T9, A0A0D3F9W0, A0A0D3FCM6, A0A0D3FLS5, A0A0D3FRB6, A0A0D3FTC7, A0A0D3FUG0, A0A0D3G2X6, A0A0D3G3G7, A0A0D3G7E2, A0A0D3GMT2, A0A0D3GNU6, A0A0D3GQP2, A0A0D3GTI4, A0A0D3GTR4, A0A0D3GUG1, A0A0D3H3K2, A0A0D3HJ63, A0A0D3HVP1 -> RNA polymerase II, core complex, and RNA polymerase Rpb1, domain 5
A0A0D3EZT9, A0A0D3F9W0, A0A0D3FCM6, A0A0D3FLS5, A0A0D3FRB6, A0A0D3G2X6, A0A0D3G3G7, A0A0D3G7E2, A0A0D3GMT2, A0A0D3GQP2, A0A0D3GTI4, A0A0D3GTR4, A0A0D3H3K2, A0A0D3HJ63, A0A0D3HVP1 -> RNA polymerase II, core complex, and DNA-directed RNA polymerase II subunit Rpb4-like
A0A0D3EZT9, A0A0D3FRB6, A0A0D3G7E2, A0A0D3GMT2, A0A0D3GQP2, A0A0D3GTI4, A0A0D3GTR4, A0A0D3H3K2, A0A0D3HJ63, A0A0D3HVP1 -> RNA polymerase II, core complex
A0A0D3EZT9, A0A0D3FRB6, A0A0D3GMT2, A0A0D3GTR4, A0A0D3H3K2 -> RNA polymerase, RBP11-like subunit, and RNA polymerase subunit 8
A0A0D3ENC9, A0A0D3EPF9, A0A0D3ERU8, A0A0D3ERU9, A0A0D3ESH9, A0A0D3EW76, A0A0D3EWH9, A0A0D3F8C8, A0A0D3FJP3, A0A0D3FK94, A0A0D3FL44, A0A0D3FLZ9, A0A0D3G6D3, A0A0D3GJ86, A0A0D3GJA9, A0A0D3GNH9, A0A0D3H6S3, A0A0D3H715, A0A0D3H761, A0A0D3H9D5, A0A0D3HDY9, A0A0D3HW00, A0A0D3HW33 -> Transcription factor TFIID complex, and TATA-box binding protein
A0A0D3ENC9, A0A0D3EPF9, A0A0D3ERU8, A0A0D3ESH9, A0A0D3EW76, A0A0D3EWH9, A0A0D3F8C8, A0A0D3FJP3, A0A0D3FK94, A0A0D3FL44, A0A0D3G6D3, A0A0D3GJ86, A0A0D3GJA9, A0A0D3GNH9, A0A0D3H6S3, A0A0D3H761, A0A0D3HW00 -> Transcription factor TFIID complex
A0A0D3ENC9, A0A0D3EPF9, A0A0D3ESH9, A0A0D3EW76, A0A0D3EWH9, A0A0D3F8C8, A0A0D3FJP3, A0A0D3FK94, A0A0D3GJ86, A0A0D3H6S3, A0A0D3H761 -> Transcription factor TFIID complex
A0A0D3ENC9, A0A0D3EPF9, A0A0D3ESH9, A0A0D3GJ86, A0A0D3H6S3, A0A0D3H761 -> Transcription factor TFIID complex
A0A0D3EPP5, A0A0D3EPQ5, A0A0D3EPQ6, A0A0D3ESH4, A0A0D3EV75, A0A0D3EX82, A0A0D3F8S2, A0A0D3FHA5, A0A0D3FJL1, A0A0D3FKU9, A0A0D3FN59, A0A0D3FQL6, A0A0D3FR65, A0A0D3FV95, A0A0D3FWV6, A0A0D3FXA3, A0A0D3FXD7, A0A0D3G0S4, A0A0D3G3C3, A0A0D3G5S0, A0A0D3G816, A0A0D3GDA2, A0A0D3GIF9, A0A0D3GIM6, A0A0D3GK57, A0A0D3GKC1, A0A0D3GQN9, A0A0D3GQX9, A0A0D3GY69, A0A0D3GZ28, A0A0D3GZX5, A0A0D3H0F0, A0A0D3H0G2, A0A0D3H2I9, A0A0D3HBS1, A0A0D3HF59, A0A0D3HI30, A0A0D3HJN6, A0A0D3HKF4, A0A0D3HP06, A0A0D3HPS2, A0A0D3HR89, A0A0D3HS23, A0A0D3HSA1, A0A0D3HUL9, A0A0D3HV98, A0A0D3HVE2 -> RNA Polymerase III Transcription, and RNA polymerase I complex
A0A0D3EPQ5, A0A0D3EPQ6, A0A0D3ESH4, A0A0D3EV75, A0A0D3EX82, A0A0D3F8S2, A0A0D3FHA5, A0A0D3FJL1, A0A0D3FKU9, A0A0D3FN59, A0A0D3FV95, A0A0D3FWV6, A0A0D3FXA3, A0A0D3FXD7, A0A0D3G0S4, A0A0D3G3C3, A0A0D3GDA2, A0A0D3GIF9, A0A0D3GIM6, A0A0D3GK57, A0A0D3GKC1, A0A0D3GQN9, A0A0D3GQX9, A0A0D3GY69, A0A0D3GZ28, A0A0D3H0F0, A0A0D3H0G2, A0A0D3HF59, A0A0D3HI30, A0A0D3HJN6, A0A0D3HP06, A0A0D3HPS2, A0A0D3HR89, A0A0D3HS23, A0A0D3HSA1, A0A0D3HUL9, A0A0D3HV98, A0A0D3HVE2 -> RNA polymerase III complex, and RNA Polymerase I Transcription Initiation
A0A0D3EPQ6, A0A0D3ESH4, A0A0D3EV75, A0A0D3EX82, A0A0D3F8S2, A0A0D3FHA5, A0A0D3FJL1, A0A0D3FKU9, A0A0D3FN59, A0A0D3FV95, A0A0D3FWV6, A0A0D3FXA3, A0A0D3FXD7, A0A0D3G3C3, A0A0D3GDA2, A0A0D3GIF9, A0A0D3GIM6, A0A0D3GK57, A0A0D3GKC1, A0A0D3GQN9, A0A0D3GQX9, A0A0D3GY69, A0A0D3GZ28, A0A0D3H0F0, A0A0D3H0G2, A0A0D3HF59, A0A0D3HI30, A0A0D3HJN6, A0A0D3HP06, A0A0D3HR89, A0A0D3HS23, A0A0D3HSA1, A0A0D3HUL9 -> RNA polymerase III complex, and RNA Polymerase I Transcription Initiation
A0A0D3ESH4, A0A0D3EV75, A0A0D3EX82, A0A0D3F8S2, A0A0D3FHA5, A0A0D3FJL1, A0A0D3FKU9, A0A0D3FV95, A0A0D3FWV6, A0A0D3FXD7, A0A0D3GIF9, A0A0D3GKC1, A0A0D3GQN9, A0A0D3GQX9, A0A0D3GY69, A0A0D3GZ28, A0A0D3HJN6, A0A0D3HR89, A0A0D3HSA1, A0A0D3HUL9 -> RNA polymerase III complex
A0A0D3ESH4, A0A0D3F8S2, A0A0D3FHA5, A0A0D3FJL1, A0A0D3FXD7, A0A0D3GIF9, A0A0D3GQX9, A0A0D3GY69, A0A0D3HJN6, A0A0D3HUL9 -> RNA polymerase III complex
A0A0D3ESH4, A0A0D3F8S2, A0A0D3FJL1, A0A0D3FXD7, A0A0D3GY69 -> DNA-directed RNA polymerase
